# Propanoate metabolism - Tateyamaria omphalii
KEGG pathway tom00640
Organism: Tateyamaria omphalii (Prokaryotes > Bacteria > Alphaproteobacteria > Tateyamaria)
Derived from the reference map by orthology, which does not show that the pathway is active here.
Class: Metabolism > Carbohydrate metabolism

Propanoyl-CoA metabolism, propanoyl-CoA => succinyl-CoA (module M00741, complete in this genome)
1) Propanoyl-CoA => (S)-Methylmalonyl-CoA. ATP + Propanoyl-CoA + HCO3- <=> ADP + Orthophosphate + (S)-Methylmalonyl-CoA (R01859, EC 6.4.1.3). Catalysed by propionyl-CoA carboxylase alpha subunit: BWR18_04220; propionyl-CoA carboxylase beta subunit: BWR18_04185.
2) (S)-Methylmalonyl-CoA <=> (R)-Methylmalonyl-CoA. (R)-Methylmalonyl-CoA <=> (S)-Methylmalonyl-CoA (R02765, EC 5.1.99.1). Catalysed by methylmalonyl-CoA/ethylmalonyl-CoA epimerase: BWR18_18665.
3) (R)-Methylmalonyl-CoA <=> Succinyl-CoA (R00833, EC 5.4.99.2). Catalysed by methylmalonyl-CoA mutase: BWR18_04240.

Further reactions
Propenoyl-CoA <=> 3-Hydroxypropionyl-CoA. 3-Hydroxypropionyl-CoA <=> Propenoyl-CoA + H2O (R03045, EC 4.2.1.17). Catalysed by 3-hydroxyacyl-CoA dehydrogenase / enoyl-CoA hydratase / 3-hydroxybutyryl-CoA epimerase: BWR18_03145.
3-Oxopropanoate => Acetyl-CoA. 3-Oxopropanoate + CoA + NAD+ <=> Acetyl-CoA + CO2 + NADH + H+ (R00705, EC 1.2.1.18, 1.2.1.27). Catalysed by malonate-semialdehyde dehydrogenase (acetylating) / methylmalonate-semialdehyde dehydrogenase: BWR18_05420.
3-Oxopropanoate => Acetyl-CoA. 3-Oxopropanoate + CoA + NADP+ <=> Acetyl-CoA + CO2 + NADPH + H+ (R00706, EC 1.2.1.18). Catalysed by malonate-semialdehyde dehydrogenase (acetylating) / methylmalonate-semialdehyde dehydrogenase: BWR18_05420.
Propanoyl-CoA <=> Propionyladenylate. Propionyladenylate + CoA <=> AMP + Propanoyl-CoA (R00926, EC 6.2.1.1, 6.2.1.17). Catalysed by acetyl-CoA synthetase: BWR18_01910, BWR18_08840; propionyl-CoA synthetase: prpE (BWR18_03090).
Propionyladenylate <=> Propanoate. ATP + Propanoate <=> Diphosphate + Propionyladenylate (R01354, EC 6.2.1.1, 6.2.1.17). Catalysed by acetyl-CoA synthetase: BWR18_01910, BWR18_08840; propionyl-CoA synthetase: prpE.
Propanoyl phosphate <=> Propanoyl-CoA. Propanoyl-CoA + Orthophosphate <=> Propanoyl phosphate + CoA (R00921, EC 2.3.1.8). Catalysed by phosphate acetyltransferase: BWR18_14635, BWR18_19550.
Thiamin diphosphate + 2-Oxobutanoate => 2-(alpha-Hydroxypropyl)thiamine diphosphate. 2-Oxobutanoate + Thiamin diphosphate <=> 2-(alpha-Hydroxypropyl)thiamine diphosphate + CO2 (R10996, EC 1.2.4.4). Catalysed by 2-oxoisovalerate dehydrogenase E1 component: BWR18_16980.
2-(alpha-Hydroxypropyl)thiamine diphosphate + Enzyme N6-(lipoyl)lysine <=> Enzyme N6-(S-propyldihydrolipoyl)lysine + Thiamin diphosphate (R10997, EC 1.2.4.4). Catalysed by 2-oxoisovalerate dehydrogenase E1 component: BWR18_16980.
Enzyme N6-(dihydrolipoyl)lysine => Enzyme N6-(lipoyl)lysine. Enzyme N6-(dihydrolipoyl)lysine + NAD+ <=> Enzyme N6-(lipoyl)lysine + NADH + H+ (R07618, EC 1.8.1.4). Catalysed by dihydrolipoyl dehydrogenase: BWR18_00930, BWR18_05370.
Propanoate <=> Propanoyl phosphate. ATP + Propanoate <=> ADP + Propanoyl phosphate (R01353, EC 2.7.2.1). Catalysed by acetate kinase: BWR18_14640, BWR18_19555.
Propenoyl-CoA => Propanoyl-CoA. Propanoyl-CoA + NADP+ <=> Propenoyl-CoA + NADPH + H+ (R00919, EC 1.3.1.-). Catalysed by acrylyl-CoA reductase (NADPH): BWR18_06795.
Acetyl-CoA => Malonyl-CoA. ATP + Acetyl-CoA + HCO3- <=> ADP + Orthophosphate + Malonyl-CoA (R00742, EC 6.4.1.2). Catalysed by acetyl-CoA carboxylase, biotin carboxylase subunit: BWR18_02485; acetyl-CoA carboxylase carboxyl transferase subunit alpha: BWR18_14570; acetyl-CoA carboxylase carboxyl transferase subunit beta: BWR18_17065; acetyl-CoA carboxylase biotin carboxyl carrier protein: BWR18_02490.
Malonyl-CoA => Acetyl-CoA. Malonyl-CoA <=> Acetyl-CoA + CO2 (R00233, EC 4.1.1.9). Catalysed by malonyl-CoA decarboxylase: BWR18_19265.
(S)-Methylmalonate semialdehyde => Propanoyl-CoA. (S)-Methylmalonate semialdehyde + CoA + NAD+ <=> Propanoyl-CoA + CO2 + NADH + H+ (R00935, EC 1.2.1.27). Catalysed by malonate-semialdehyde dehydrogenase (acetylating) / methylmalonate-semialdehyde dehydrogenase: BWR18_05420.
Succinate <=> Succinyl-CoA. ATP + Succinate + CoA <=> ADP + Orthophosphate + Succinyl-CoA (R00405, EC 6.2.1.5). Catalysed by succinyl-CoA synthetase alpha subunit: BWR18_00970; succinyl-CoA synthetase beta subunit: BWR18_00990.

Modules complete in this genome
Propanoyl-CoA metabolism, propanoyl-CoA => succinyl-CoA (M00741)
